A KEGG organism pathway
Organism: Metallosphaera sedula DSM 5348 (Prokaryotes > Archaea > Thermoproteota > Metallosphaera)
Genes are placed on KEGG's reference pathway by orthology. The organism may not use every step.

## Reactions
- Succinate + Quinone => Fumarate + Hydroquinone. Quinone + Succinate <=> Hydroquinone + Fumarate (R02164, EC 1.3.5.1). Catalysed by succinate dehydrogenase flavoprotein subunit: Msed_0677, Msed_1114; succinate dehydrogenase iron-sulfur subunit: Msed_0676; succinate dehydrogenase cytochrome b subunit: Msed_0675, Msed_1113; succinate dehydrogenase membrane anchor subunit: Msed_1112; succinate dehydrogenase subunit D: Msed_0674.
- Ubiquinone + NADH + H+ => Ubiquinol + NAD+. Ubiquinone + NADH + H+ + 4 H+ <=> Ubiquinol + NAD+ + 4 H+ (R11945, EC 7.1.1.2). Catalysed by NADH-quinone oxidoreductase subunit A: Msed_1895; NADH-quinone oxidoreductase subunit B: Msed_2012; NADH-quinone oxidoreductase subunit C: Msed_1896; NADH-quinone oxidoreductase subunit D: Msed_1897; NADH-quinone oxidoreductase subunit H: Msed_1898; NADH-quinone oxidoreductase subunit I: Msed_1899; NADH-quinone oxidoreductase subunit J: Msed_1900; NADH-quinone oxidoreductase subunit K: Msed_1901; NADH-quinone oxidoreductase subunit N: Msed_1903; NADH-quinone oxidoreductase subunit L/M: Msed_1902.

## Other genes on the map
- Msed_2002: protoheme IX farnesyltransferase [K02257; EC 2.5.1.141]
- foxB (Msed_0480): cytochrome c oxidase, subunit II [K02275; EC 7.1.1.9]
- Msed_0320: cytochrome c oxidase, subunit II [K02826; EC 7.1.1.5]
- Msed_0291: Cytochrome b/b6, N-terminal domain [K24008]
- Msed_0290: Cytochrome-c oxidase [K24009; EC 7.1.1.4]
- Msed_0289: cytochrome c oxidase, subunit II [K24010; EC 7.1.1.4]
- Msed_0324: Cytochrome-c oxidase [K24011; EC 7.1.1.4]
- Msed_1917: ATP synthase, A subunit [K02117; EC 7.1.2.2, 7.2.2.1]
- Msed_1918: H+-transporting two-sector ATPase, alpha/beta subunit, central region [K02118]
- Msed_1919: V-type ATPase, D subunit [K02120]
- Msed_1916: H+-transporting two-sector ATPase, E subunit [K02121]
- Msed_1915: Vacuolar H+-transporting two-sector ATPase, F subunit [K02122]
- Msed_2230: hypothetical protein [K02107]
- Msed_1914: V-type ATPase, 116 kDa subunit [K02123]
- Msed_1920: H+-transporting two-sector ATPase, C subunit [K02124]
- Msed_0505: plasma-membrane proton-efflux P-type ATPase [K01535; EC 7.1.2.1]
- Msed_0648: Inorganic diphosphatase [K01507; EC 3.6.1.1]

## Compounds on the reference map, across all species
H2O; ATP; NAD+; NADH; Oxygen; ADP; Orthophosphate; Diphosphate; Succinate; H+; Fumarate; Triphosphate

Name of this pathway: Oxidative phosphorylation - Metallosphaera sedula DSM 5348
KEGG pathway mse00190
Class: Metabolism > Energy metabolism

## Modules complete in this genome
- Succinate dehydrogenase, prokaryotes (M00149)
